A KEGG organism pathway
Organism: Penaeus chinensis (fleshy prawn) (Eukaryotes > Animals > other Arthropods > Crustaceans)
The steps and any description are KEGG's general ones. This genome's genes are matched to them by orthology.

[Reaction sequence 1]
Step 1: [Protein]-L-serine => (Xyl)1 (Ser)1. UDP-D-xylose + [Protein]-L-serine <=> UDP + G00154 (R05925, EC 2.4.2.26). Catalysed by protein xylosyltransferase: oxt (125037596).
Step 2: (Xyl)1 (Ser)1 => (Gal)1 (Xyl)1 (Ser)1. UDP-D-galactose + G00154 <=> UDP + G00155 (R05926, EC 2.4.1.133). Catalysed by xylosylprotein 4-beta-galactosyltransferase: beta4GalT7 (125039725).
Step 3: (Gal)1 (Xyl)1 (Ser)1 => (Gal)2 (Xyl)1 (Ser)1. UDP-D-galactose + G00155 <=> UDP + G00156 (R05927, EC 2.4.1.134). Catalysed by galactosylxylosylprotein 3-beta-galactosyltransferase: 125029043.
Step 4: (Gal)2 (Xyl)1 (Ser)1 => (Gal)2 (GlcA)1 (Xyl)1 (Ser)1. UDP-D-glucuronate + G00156 <=> UDP + G00157 (R05928, EC 2.4.1.135). Catalysed by galactosylgalactosylxylosylprotein 3-beta-glucuronosyltransferase 3: 125038629.

[Reaction sequence 2]
Step 1: (Gal)2 (GlcA)1 (Xyl)1 (Ser)1 => (Gal)2 (GalNAc)1 (GlcA)1 (Xyl)1 (Ser)1. UDP-N-acetyl-D-galactosamine + G00157 <=> UDP + G00158 (R05929, EC 2.4.1.174). Catalysed by chondroitin sulfate N-acetylgalactosaminyltransferase 1/2: 125030686, 125036831, 125037210, Csgalnact (125046841).
Step 2: (Gal)2 (GalNAc)1 (GlcA)1 (Xyl)1 (Ser)1 => (Gal)2 (GalNAc)1 (GlcA)2 (Xyl)1 (Ser)1. UDP-D-glucuronate + G00158 <=> UDP + G00159 (R05931, EC 2.4.1.226). Catalysed by chondroitin sulfate synthase: Chsy (125044996).
Step 3: (Gal)2 (GalNAc)1 (GlcA)2 (Xyl)1 (Ser)1 => (Gal)2 (GalNAc)2 (GlcA)2 (Xyl)1 (Ser)1. UDP-N-acetyl-D-galactosamine + G00159 <=> UDP + G00160 (R05932, EC 2.4.1.175). Catalysed by chondroitin sulfate synthase: Chsy.

[Other genes on the map]
- 125025322: carbohydrate sulfotransferase 11-like isoform X1 [K01017; EC 2.8.2.5]
- 125027905: carbohydrate sulfotransferase 11-like [K01017; EC 2.8.2.5]
- 125029785: carbohydrate sulfotransferase 11-like isoform X1 [K01017; EC 2.8.2.5]
- 125029786: carbohydrate sulfotransferase 11-like isoform X1 [K01017; EC 2.8.2.5]
- 125031146: carbohydrate sulfotransferase 11-like isoform X1 [K01017; EC 2.8.2.5]
- 125038354: carbohydrate sulfotransferase 11-like [K01017; EC 2.8.2.5]
- 125041493: carbohydrate sulfotransferase 11-like [K01017; EC 2.8.2.5]
- 125041584: carbohydrate sulfotransferase 11-like [K01017; EC 2.8.2.5]
- 125041626: carbohydrate sulfotransferase 11-like [K01017; EC 2.8.2.5]
- 125042772: carbohydrate sulfotransferase 11-like isoform X1 [K01017; EC 2.8.2.5]
- 125044107: carbohydrate sulfotransferase 11-like [K01017; EC 2.8.2.5]
- 125045101: carbohydrate sulfotransferase 13-like isoform X1 [K01017; EC 2.8.2.5]
- 125042496: carbohydrate sulfotransferase 12-like [K04742; EC 2.8.2.5]
- 125044408: carbohydrate sulfotransferase 14-like isoform X1 [K04742; EC 2.8.2.5]
- 125036147: carbohydrate sulfotransferase 3-like isoform X1 [K01020; EC 2.8.2.17]
- 125041144: carbohydrate sulfotransferase 15-like [K08106; EC 2.8.2.33]
- 125029590: carbohydrate sulfotransferase 11-like [K08105; EC 2.8.2.35]
- 125044089: carbohydrate sulfotransferase 14-like [K08105; EC 2.8.2.35]

This pathway is Glycosaminoglycan biosynthesis - chondroitin sulfate / dermatan sulfate - Penaeus chinensis (fleshy prawn).
KEGG pathway pchn00532
Class: Metabolism > Glycan biosynthesis and metabolism

[Modules complete in this genome]
- Glycosaminoglycan biosynthesis, linkage tetrasaccharide (M00057)
- Glycosaminoglycan biosynthesis, chondroitin sulfate backbone (M00058)
